A KEGG organism pathway
Organism: Halosquirtibacter laminarini (Prokaryotes > Bacteria > Bacteroidota > Halosquirtibacter)
Genes are placed on KEGG's reference pathway by orthology. The organism may not use every step.
Only part of this genome's gene assignments is listed here.

Reaction sequence 1
1) ADP => dADP. dADP + Thioredoxin disulfide + H2O <=> Thioredoxin + ADP (R02017, EC 1.17.4.1). Catalysed by ribonucleoside-diphosphate reductase beta chain: nrdB (K4L44_08290).
2) dADP => dATP. ATP + dADP <=> ADP + dATP (R01137, EC 2.7.4.6). Catalysed by nucleoside-diphosphate kinase: ndk (K4L44_07120).
3) New starting compound: GDP => dGDP. dGDP + Thioredoxin disulfide + H2O <=> GDP + Thioredoxin (R02019, EC 1.17.4.1). Catalysed by ribonucleoside-diphosphate reductase beta chain: nrdB.
4) dGDP => dGTP. ATP + dGDP <=> ADP + dGTP (R01857, EC 2.7.4.6). Catalysed by nucleoside-diphosphate kinase: ndk.
5) New starting compound: CDP => dCDP. dCDP + Thioredoxin disulfide + H2O <=> Thioredoxin + CDP (R02024, EC 1.17.4.1). Catalysed by ribonucleoside-diphosphate reductase beta chain: nrdB.
6) dCDP <=> dCTP. ATP + dCDP <=> ADP + dCTP (R02326, EC 2.7.4.6). Catalysed by nucleoside-diphosphate kinase: ndk.
7) New starting compound: UDP => dUDP. dUDP + Thioredoxin disulfide + H2O <=> Thioredoxin + UDP (R02018, EC 1.17.4.1). Catalysed by ribonucleoside-diphosphate reductase beta chain: nrdB.
8) dUDP <=> dUTP. ATP + dUDP <=> ADP + dUTP (R02331, EC 2.7.4.6). Catalysed by nucleoside-diphosphate kinase: ndk.

Reaction sequence 2 (genes listed for only part of it)
1) UMP <=> UDP. ATP + UMP <=> ADP + UDP (R00158, EC 2.7.4.22). Catalysed by uridylate kinase: pyrH (K4L44_15145).
2) UDP <=> UTP. ATP + UDP <=> ADP + UTP (R00156, EC 2.7.4.6). Catalysed by nucleoside-diphosphate kinase: ndk.
3) UTP => CTP. Reaction R00571 or R00573.
4) CTP <=> CDP. ATP + CDP <=> ADP + CTP (R00570, EC 2.7.4.6). Catalysed by nucleoside-diphosphate kinase: ndk.

Further reactions
L-Glutamine => Carbamoyl phosphate. 2 ATP + L-Glutamine + HCO3- + H2O <=> 2 ADP + Orthophosphate + L-Glutamate + Carbamoyl phosphate (R00575, EC 6.3.5.5). Catalysed by carbamoyl-phosphate synthase small subunit: carA (K4L44_13665).
Carbamoyl phosphate => N-Carbamoyl-L-aspartate. Carbamoyl phosphate + L-Aspartate <=> Orthophosphate + N-Carbamoyl-L-aspartate (R01397, EC 2.1.3.2). Catalysed by aspartate carbamoyltransferase catalytic subunit: pyrB (K4L44_11255); aspartate carbamoyltransferase regulatory subunit: pyrI (K4L44_11250).
(S)-Dihydroorotate <=> Orotate. (S)-Dihydroorotate + NAD+ <=> Orotate + H+ + NADH (R01869, EC 1.3.1.14). Catalysed by dihydroorotate dehydrogenase electron transfer subunit: K4L44_07145.
Orotate + 5-Phospho-alpha-D-ribose 1-diphosphate <=> Orotidine 5'-phosphate. Orotidine 5'-phosphate + Diphosphate <=> Orotate + 5-Phospho-alpha-D-ribose 1-diphosphate (R01870, EC 2.4.2.10). Catalysed by orotate phosphoribosyltransferase: pyrE (K4L44_13295).
Orotidine 5'-phosphate => UMP. Orotidine 5'-phosphate <=> UMP + CO2 (R00965, EC 4.1.1.23). Catalysed by orotidine-5'-phosphate decarboxylase: pyrF (K4L44_17625).
dUTP => dUMP. dUTP + H2O <=> dUMP + Diphosphate (R02100, EC 3.6.1.23). Catalysed by dUTP diphosphatase: dut (K4L44_15955).
dTDP <=> dTTP. ATP + dTDP <=> ADP + dTTP (R02093, EC 2.7.4.6). Catalysed by nucleoside-diphosphate kinase: ndk.
3-Oxopropanoate => 3-Hydroxypropanoate. 3-Hydroxypropanoate + NADP+ <=> 3-Oxopropanoate + NADPH + H+ (R09289, EC 1.1.1.-). Catalysed by 3-hydroxy acid dehydrogenase / malonic semialdehyde reductase: K4L44_09530.
Uracil => UMP. UMP + Diphosphate <=> Uracil + 5-Phospho-alpha-D-ribose 1-diphosphate (R00966, EC 2.4.2.9). Catalysed by uracil phosphoribosyltransferase: upp (K4L44_12075).
UMP => Uridine. UMP + H2O <=> Uridine + Orthophosphate (R00963, EC 3.1.3.5). Catalysed by 5'/3'-nucleotidase: surE (K4L44_13515).
Uridine => UMP. ATP + Uridine <=> ADP + UMP (R00964, EC 2.7.1.48). Catalysed by uridine kinase: udk (K4L44_09960).
Uridine => UMP. UTP + Uridine <=> UDP + UMP (R00967). Catalysed by uridine kinase: udk.
Uridine => UMP. GTP + Uridine <=> GDP + UMP (R00968, EC 2.7.1.48). Catalysed by uridine kinase: udk.
Uridine => UMP. ITP + Uridine <=> IDP + UMP (R00970). Catalysed by uridine kinase: udk.
Uridine => UMP. dGTP + Uridine <=> dGDP + UMP (R01880). Catalysed by uridine kinase: udk.
Uridine => UMP. dTTP + Uridine <=> dTDP + UMP (R02097). Catalysed by uridine kinase: udk.
Uridine => UMP. dCTP + Uridine <=> dCDP + UMP (R02327). Catalysed by uridine kinase: udk.
Uridine => UMP. dUTP + Uridine <=> dUDP + UMP (R02332). Catalysed by uridine kinase: udk.
dUMP => Deoxyuridine. dUMP + H2O <=> Deoxyuridine + Orthophosphate (R02102, EC 3.1.3.5). Catalysed by 5'/3'-nucleotidase: surE.
dTMP => Thymidine. dTMP + H2O <=> Thymidine + Orthophosphate (R01569, EC 3.1.3.5). Catalysed by 5'/3'-nucleotidase: surE.
dTTP => dTMP. dTTP + H2O <=> dTMP + Diphosphate (R11323, EC 3.6.1.-). Catalysed by nucleoside triphosphate pyrophosphatase: K4L44_09885.
UTP => UMP. UTP + H2O <=> UMP + Diphosphate (R00662, EC 3.6.1.-). Catalysed by nucleoside triphosphate pyrophosphatase: K4L44_09885.
CTP => CMP. CTP + H2O <=> CMP + Diphosphate (R00515, EC 3.6.1.-). Catalysed by nucleoside triphosphate pyrophosphatase: K4L44_09885.
Cytidine => CMP. ATP + Cytidine <=> ADP + CMP (R00513, EC 2.7.1.48). Catalysed by uridine kinase: udk.
CMP => Cytidine. CMP + H2O <=> Cytidine + Orthophosphate (R00511, EC 3.1.3.5). Catalysed by 5'/3'-nucleotidase: surE.
Cytidine => CMP. UTP + Cytidine <=> UDP + CMP (R00516). Catalysed by uridine kinase: udk.
CMP <=> CDP. ATP + CMP <=> ADP + CDP (R00512, EC 2.7.4.25). Catalysed by CMP/dCMP kinase: cmk (K4L44_14305).
dCMP => Deoxycytidine. dCMP + H2O <=> Deoxycytidine + Orthophosphate (R01664, EC 3.1.3.5). Catalysed by 5'/3'-nucleotidase: surE.
dCMP <=> dCDP. ATP + dCMP <=> ADP + dCDP (R01665, EC 2.7.4.25). Catalysed by CMP/dCMP kinase: cmk.
2'-Deoxy-5-hydroxymethylcytidine-5'-diphosphate => 2'-Deoxy-5-hydroxymethylcytidine-5'-triphosphate. 2'-Deoxy-5-hydroxymethylcytidine-5'-diphosphate + ATP <=> 2'-Deoxy-5-hydroxymethylcytidine-5'-triphosphate + ADP (R00139, EC 2.7.4.6). Catalysed by nucleoside-diphosphate kinase: ndk.
Deoxycytidine => Deoxyuridine. Deoxycytidine + H2O <=> Deoxyuridine + Ammonia (R02485, EC 3.5.4.5). Catalysed by cytidine deaminase: cdd (K4L44_14350).
Cytidine => CMP. GTP + Cytidine <=> GDP + CMP (R00517, EC 2.7.1.48). Catalysed by uridine kinase: udk.
Cytidine => CMP. dATP + Cytidine <=> dADP + CMP (R01548). Catalysed by uridine kinase: udk.
Cytidine => Uridine. Cytidine + H2O <=> Uridine + Ammonia (R01878, EC 3.5.4.5). Catalysed by cytidine deaminase: cdd.
Cytidine => CMP. dGTP + Cytidine <=> dGDP + CMP (R02091). Catalysed by uridine kinase: udk.
Cytidine => CMP. dCTP + Cytidine <=> dCDP + CMP (R02371). Catalysed by uridine kinase: udk.
Cytidine => CMP. dUTP + Cytidine <=> dUDP + CMP (R02372). Catalysed by uridine kinase: udk.
3'-UMP => Uridine. 3'-UMP + H2O <=> Uridine + Orthophosphate (R01877, EC 3.1.3.6). Catalysed by 5'/3'-nucleotidase: surE.
3'-CMP => Cytidine. 3'-CMP + H2O <=> Cytidine + Orthophosphate (R02370, EC 3.1.3.6). Catalysed by 5'/3'-nucleotidase: surE.

This pathway is Pyrimidine metabolism - Halosquirtibacter laminarini.
KEGG pathway hlam00240
Class: Metabolism > Nucleotide metabolism
